Tetrahydrofolate interconversion in Aequorivita lipolytica

Class: One-carbon metabolism. Proteins placed by automatic annotation (unreviewed entries).

Member: glycine hydroxymethyltransferase (EC 2.1.2.1). Genes: glyA (ESV24_13735, A0A5C6YMI3)
  (6R)-5,10-methylene-5,6,7,8-tetrahydrofolate + glycine + H2O = (6S)-5,6,7,8-tetrahydrofolate + L-serine [RHEA:15481]
Member: methylenetetrahydrofolate reductase (NADH) (EC 1.5.1.54); methylenetetrahydrofolate reductase [NAD(P)H] (EC 1.5.1.20). Genes: metF (ESV24_01795, A0A5C6YUY0)
  (6S)-5-methyl-5,6,7,8-tetrahydrofolate + NAD(+) = (6R)-5,10-methylene-5,6,7,8-tetrahydrofolate + NADH + H(+) [RHEA:19821]
Member: formate--tetrahydrofolate ligase (EC 6.3.4.3). Genes: fhs (ESV24_05685, A0A5C6YSB9)
  (6S)-5,6,7,8-tetrahydrofolate + formate + ATP = (6R)-10-formyltetrahydrofolate + ADP + phosphate [RHEA:20221]
Member: methylenetetrahydrofolate dehydrogenase (NADP(+)) (EC 1.5.1.5); methenyltetrahydrofolate cyclohydrolase (EC 3.5.4.9). Genes: folD (ESV24_05070, A0A5C6YSC8)
  (6R)-5,10-methylene-5,6,7,8-tetrahydrofolate + NADP(+) = (6R)-5,10-methenyltetrahydrofolate + NADPH [RHEA:22812]
  (6R)-5,10-methenyltetrahydrofolate + H2O = (6R)-10-formyltetrahydrofolate + H(+) [RHEA:23700]
